Cholesterol biosynthesis in Chionis minor

Class: Steroid biosynthesis. Proteins placed by automatic annotation (unreviewed entries).

Member: Delta(14)-sterol reductase (EC 1.3.1.70). Genes: Lbr (CHIMIN_R11886, A0A7K7FI05)
  4,4-dimethyl-5alpha-cholesta-8,24-dien-3beta-ol + NADP(+) = 4,4-dimethyl-5alpha-cholesta-8,14,24-trien-3beta-ol + NADPH + H(+) [RHEA:18561]
  5alpha-cholest-8,14-dien-3beta-ol + NADPH + H(+) = 5alpha-cholest-8-en-3beta-ol + NADP(+) [RHEA:46456]
  4,4-dimethyl-8,14-cholestadien-3beta-ol + NADPH + H(+) = 4,4-dimethyl-5alpha-cholest-8-en-3beta-ol + NADP(+) [RHEA:46812]
Member: diphosphomevalonate decarboxylase (EC 4.1.1.33). Genes: Mvd (CHIMIN_R05301, A0A7K7FXX2)
  (R)-5-diphosphomevalonate + ATP = isopentenyl diphosphate + ADP + CO2 + phosphate [RHEA:23732]
Member: 7-dehydrocholesterol reductase (EC 1.3.1.21). Genes: Dhcr7 (CHIMIN_R08109, A0A7K7FCH7)
  cholesterol + NADP(+) = 7-dehydrocholesterol + NADPH + H(+) [RHEA:23984]
  7-dehydrodesmosterol + NADPH + H(+) = desmosterol + NADP(+) [RHEA:46740]
